# Protein modification > glycosylation > N-linked glycosylation > dolichol-phosphate-linked oligosaccharide precursor assembly > ALG13-ALG14 UDP-N-acetylglucosamine transferase heterodimer > catalytic component ALG13

Organism: Zea mays
Source: MapMan bin assignment (PLAZA 5.0)

Genes assigned to this bin (4):
LOC100217271 Zm00001eb380920 Zm00001eb058290 LOC100280032

Identifier: 18.1.1.4.2.1
Parent bin: Protein modification > glycosylation > N-linked glycosylation > dolichol-phosphate-linked oligosaccharide precursor assembly > ALG13-ALG14 UDP-N-acetylglucosamine transferase heterodimer
